Heme O biosynthesis in Salipiger thiooxidans

Class: Porphyrin-containing compound metabolism. Proteins placed by automatic annotation (unreviewed entries).

Sub-pathway: heme O from protoheme
Step 1 of 1: heme o synthase (EC 2.5.1.141). Genes: ctaB (SAMN04488105_102372, A0A1G7BV46)
  heme b + (2E,6E)-farnesyl diphosphate + H2O = Fe(II)-heme o + diphosphate [RHEA:28070]
